One subsystem of AGORA2 Succinatimonas hippei YIT 12066, a genome-scale metabolic model of Succinatimonas hippei YIT 12066, version 2.01: 9 reactions and 12 genes.

1. anthranilate synthase, EC 4.1.3.27
   chorismate + L-glutamine => anthranilate + L-glutamate + H+ + Pyruvate  (cytosol)
   Genes: 762983.3.740_2.peg or 762983.3.741_1.peg

2. anthranilate phosphoribosyltransferase, EC 2.4.2.18
   anthranilate + 5-Phospho-alpha-D-ribose 1-diphosphate => Diphosphate + N-(5-Phospho-D-ribosyl)anthranilate  (cytosol)
   Genes: 762983.3.736_5.peg

3. phosphoribosylanthranilate isomerase, EC 5.3.1.24
   N-(5-Phospho-D-ribosyl)anthranilate <=> 1-(2-Carboxyphenylamino)-1-deoxy-D-ribulose 5-phosphate  (cytosol)
   Genes: 762983.3.735_9_6.peg

4. indole-3-glycerol-phosphate synthase, EC 4.1.1.48
   1-(2-Carboxyphenylamino)-1-deoxy-D-ribulose 5-phosphate + H+ => C-(3-Indolyl)-glycerol 3-phosphate + CO2 + H2O  (cytosol)
   Genes: 762983.3.735_9_6.peg

5. tryptophan synthase (indoleglycerol phosphate), EC 4.2.1.20
   C-(3-Indolyl)-glycerol 3-phosphate + L-serine => Glyceraldehyde 3-phosphate + H2O + L-tryptophan  (cytosol)
   Genes: 762983.3.733_10.peg or 762983.3.734_11.peg

6. tryptophan transaminase, EC 2.6.1.27
   2-Oxoglutarate + L-tryptophan <=> L-glutamate + Indolepyruvate  (cytosol)
   Genes: 762983.3.peg.1779 or 762983.3.peg.1900

7. tryptophan synthase (indoleglycerol phosphate), EC 4.1.2.8, 4.2.1.20
   C-(3-Indolyl)-glycerol 3-phosphate => Glyceraldehyde 3-phosphate + Indole  (cytosol)
   Genes: 762983.3.peg.733 and 762983.3.peg.734

8. tryptophan synthase (indole), EC 4.2.1.122, 4.2.1.20
   Indole + L-serine => H2O + L-tryptophan  (cytosol)
   Genes: 762983.3.peg.733 and 762983.3.peg.734

9. anthranilate synthase 2, EC 4.1.3.27
   chorismate + Ammonium => anthranilate + H2O + H+ + Pyruvate  (cytosol)
   Genes: 762983.3.peg.740 and 762983.3.peg.741

Genes: 762983.3.736_5.peg, 762983.3.740_2.peg, 762983.3.741_1.peg, 762983.3.peg.740, 762983.3.peg.741, 762983.3.735_9_6.peg, 762983.3.733_10.peg, 762983.3.734_11.peg, 762983.3.peg.733, 762983.3.peg.734, 762983.3.peg.1779, 762983.3.peg.1900

Subsystem: Tryptophan metabolism